FAD biosynthesis in Nonomuraea soli

Class: Cofactor biosynthesis. Proteins placed by automatic annotation (unreviewed entries).

Sub-pathway: FAD from FMN
Step 1 of 1: FAD synthase (EC 2.7.7.2); riboflavin kinase (EC 2.7.1.26). Genes: HNR30_000188 (A0A7W0CCX3)
  FMN + ATP + H(+) = FAD + diphosphate [RHEA:17237]
  riboflavin + ATP = FMN + ADP + H(+) [RHEA:14357]
